ecModel_batch_curated (Yeast-Species-GEMs, ec_Saccharomyces_eubayanus_GEM): Cysteine and methionine metabolism
Organism: Saccharomyces eubayanus
97 reactions and 37 genes.

1. cysteine synthase (r_0312), EC 2.5.1.47, 2.5.1.49
   hydrogen sulfide + O-acetyl-L-serine → acetate + H+ + L-cysteine  (cytoplasm)
   Genes: A0A0L8REW1_SACEU

2. cystathionine gamma-synthase (r_0311), EC 2.5.1.48
   L-cysteine + O-acetyl-L-homoserine → acetate + H+ + L-cystathionine  (cytoplasm)
   Genes: A0A0L8RGX3_SACEU or A0A0L8RE04_SACEU or A0A0L8RCV7_SACEU

3. cystathionine b-lyase (r_0308), EC 4.4.1.8
   H2O + L-cystathionine → ammonium + L-homocysteine + pyruvate  (cytoplasm)
   Genes: A0A0L8RL38_SACEU or A0A0L8RIL7_SACEU

4. 5-methyltetrahydropteroyltriglutamate-homocysteine S-methyltransferase (r_0085), EC 2.1.1.14
   5-methyltetrahydropteroyltri-L-glutamic acid + L-homocysteine → L-methionine + tetrahydropteroyltri-L-glutamic acid  (cytoplasm)
   Genes: A0A0L8RL15_SACEU

5. methionine adenosyltransferase (No1) (r_0726No1)
   ATP + H2O + L-methionine + 7.21501e-10 prot_A0A0L8RPE2 → diphosphate + phosphate + S-adenosyl-L-methionine  (cytoplasm)
   Genes: A0A0L8RPE2_SACEU

6. homocysteine S-methyltransferase (r_0544), EC 2.1.1.10
   L-homocysteine + S-adenosyl-L-methionine → H+ + L-methionine + S-adenosyl-L-homocysteine  (cytoplasm)
   Genes: A0A0L8RKB0_SACEU

7. adenosylhomocysteinase (No1) (r_0144No1)
   H2O + S-adenosyl-L-homocysteine + 0.00035162 prot_A0A0L8RKL0 → adenosine + L-homocysteine  (cytoplasm)
   Genes: A0A0L8RKL0_SACEU

8. methionine synthase (r_0727), EC 2.1.1.14
   5-methyltetrahydrofolate + L-homocysteine → H+ + L-methionine + THF  (cytoplasm)
   Genes: A0A0L8RL15_SACEU

9. cystathionine beta-synthase (No1) (r_0309No1)
   L-homocysteine + L-serine + 1.292e-05 prot_A0A0L8RJL9 → H2O + L-cystathionine  (cytoplasm)
   Genes: A0A0L8RJL9_SACEU

10. cystathionine g-lyase (r_0310), EC 4.4.1.1
   H2O + L-cystathionine → 2-oxobutanoate + ammonium + L-cysteine  (cytoplasm)
   Genes: A0A0L8RPK9_SACEU

11. gamma-glutamylcysteine synthetase (r_0460), EC 6.3.2.2
   ATP + L-cysteine + L-glutamate → ADP + H+ + L-gamma-glutamyl-L-cysteine + phosphate  (cytoplasm)
   Genes: A0A0L8RGD6_SACEU

12. glutathione synthetase (No1) (r_0485No1)
   ATP + L-gamma-glutamyl-L-cysteine + L-glycine + 2.1368e-05 prot_A0A0L8RHP0 → ADP + glutathione + H+ + phosphate  (cytoplasm)
   Genes: A0A0L8RHP0_SACEU

13. O-succinylhomoserine lyase (L-cysteine) (r_0815), EC 4.4.1.1
   L-cysteine + O-succinyl-L-homoserine → H+ + L-cystathionine + succinate  (cytoplasm)
   Genes: A0A0L8RPK9_SACEU or A0A0L8RGX3_SACEU or A0A0L8RE04_SACEU or A0A0L8RCV7_SACEU

14. O-succinylhomoserine lyase (L-cysteine) (reversible) (r_0815_REV), EC 4.4.1.1
   H+ + L-cystathionine + succinate → L-cysteine + O-succinyl-L-homoserine  (cytoplasm)
   Genes: A0A0L8RPK9_SACEU or A0A0L8RGX3_SACEU or A0A0L8RE04_SACEU or A0A0L8RCV7_SACEU

15. adenosylmethionine decarboxylase (No1) (r_0145No1)
   H+ + S-adenosyl-L-methionine + 0.0001634 prot_A0A0L8RI30 → CO2 + S-adenosylmethioninamine  (cytoplasm)
   Genes: A0A0L8RI30_SACEU

16. spermidine synthase (r_1001), EC 2.5.1.16
   putrescine + S-adenosylmethioninamine → 5'-S-methyl-5'-thioadenosine + H+ + spermidine  (cytoplasm)
   Genes: A0A0L8RAD0_SACEU

17. 5'-methylthioadenosine phosphorylase (No1) (r_0075No1)
   5'-S-methyl-5'-thioadenosine + phosphate + 1.4854e-05 prot_A0A0L8REU9 → adenine + S-methyl-5-thio-alpha-D-ribose 1-phosphate  (cytoplasm)
   Genes: A0A0L8REU9_SACEU

18. spermine synthase (r_1002), EC 2.5.1.22
   S-adenosylmethioninamine + spermidine → 5'-S-methyl-5'-thioadenosine + H+ + spermine  (cytoplasm)
   Genes: A0A0L8REJ3_SACEU

19. L-serine deaminase (r_0689), EC 4.3.1.17, 4.3.1.19
   L-serine → ammonium + pyruvate  (cytoplasm)
   Genes: Saccharomyces_eubayanus@Seq_811

20. L-threonine deaminase (r_0692), EC 4.3.1.17, 4.3.1.19
   L-threonine → 2-oxobutanoate + ammonium  (cytoplasm)
   Genes: Saccharomyces_eubayanus@Seq_811

21. 2,3-diketo-5-methylthio-1-phosphopentane degradation reaction (No1) (r_0013No1)
   5-(methylsulfanyl)-2,3-dioxopentyl phosphate + 3 H2O + 3.3347e-07 prot_A0A0L8RD24 + 3.3347e-07 prot_A0A0L8RKD9 → 4-methylthio-2-oxobutanoate + formate + 6 H+ + phosphate  (cytoplasm)
   Genes: A0A0L8RKD9_SACEU and A0A0L8RD24_SACEU

22. 2-oxo-4-methyl-3-carboxypentanoate decarboxylation (arm) (arm_r_0029)
   (2S)-2-isopropyl-3-oxosuccinate + H+ → pmet_r_0029  (cytoplasm)
   Genes: A0A0L8RIJ8_SACEU or A0A0L8RHA7_SACEU

23. 2-oxo-4-methyl-3-carboxypentanoate decarboxylation (No1) (r_0029No1)
   2.2474e-07 prot_A0A0L8RIJ8 + pmet_r_0029 → 4-methyl-2-oxopentanoate + CO2  (cytoplasm)
   Genes: A0A0L8RIJ8_SACEU

24. leucine transaminase (reversible) (arm) (arm_r_0699_REV)
   4-methyl-2-oxopentanoate + L-glutamate → pmet_r_0699_REV  (cytoplasm)
   Genes: A0A0L8RIJ8_SACEU or A0A0L8RHA7_SACEU

25. leucine transaminase (reversible) (No1) (r_0699_REVNo1)
   2.584e-07 prot_A0A0L8RIJ8 + pmet_r_0699_REV → 2-oxoglutarate + L-leucine  (cytoplasm)
   Genes: A0A0L8RIJ8_SACEU

26. phenylalanine transaminase (r_0851), EC 2.6.1.39, 2.6.1.57
   2-oxoglutarate + L-phenylalanine → keto-phenylpyruvate + L-glutamate  (cytoplasm)
   Genes: A0A0L8RIQ0_SACEU

27. phenylalanine transaminase (reversible) (r_0851_REV), EC 2.6.1.39, 2.6.1.57
   keto-phenylpyruvate + L-glutamate → 2-oxoglutarate + L-phenylalanine  (cytoplasm)
   Genes: A0A0L8RIQ0_SACEU

28. tryptophan transaminase (r_1056), EC 2.6.1.39, 2.6.1.57
   2-oxoglutarate + L-tryptophan → indole-3-pyruvate + L-glutamate  (cytoplasm)
   Genes: A0A0L8RIQ0_SACEU

29. 2-aminoadipate transaminase (r_0018), EC 2.6.1.39, 2.6.1.57, 2.6.1.7
   2-oxoadipic acid + L-glutamate → 2-oxoglutarate + L-2-aminoadipate  (cytoplasm)
   Genes: A0A0L8RLT0_SACEU or A0A0L8RIQ0_SACEU or A0A0L8RGJ0_SACEU

30. 2-aminoadipate transaminase (reversible) (r_0018_REV), EC 2.6.1.39, 2.6.1.57, 2.6.1.7
   2-oxoglutarate + L-2-aminoadipate → 2-oxoadipic acid + L-glutamate  (cytoplasm)
   Genes: A0A0L8RLT0_SACEU or A0A0L8RIQ0_SACEU or A0A0L8RGJ0_SACEU

31. tyrosine transaminase (r_1063), EC 2.6.1.39, 2.6.1.57
   3-(4-hydroxyphenyl)pyruvate + L-glutamate → 2-oxoglutarate + L-tyrosine  (cytoplasm)
   Genes: A0A0L8RIQ0_SACEU

32. tyrosine transaminase (reversible) (r_1063_REV), EC 2.6.1.39, 2.6.1.57
   2-oxoglutarate + L-tyrosine → 3-(4-hydroxyphenyl)pyruvate + L-glutamate  (cytoplasm)
   Genes: A0A0L8RIQ0_SACEU

33. aspartate transaminase (reversible) (arm) (arm_r_0216_REV)
   L-glutamate + oxaloacetate → pmet_r_0216_REV  (cytoplasm)
   Genes: A0A0L8REV9_SACEU or A0A0L8RFL6_SACEU

34. aspartate transaminase (reversible) (No1) (r_0216_REVNo1)
   4.8393e-07 prot_A0A0L8REV9 + pmet_r_0216_REV → 2-oxoglutarate + L-aspartate  (cytoplasm)
   Genes: A0A0L8REV9_SACEU

35. aspartate transaminase (arm) (arm_r_0216)
   2-oxoglutarate + L-aspartate → pmet_r_0216  (cytoplasm)
   Genes: A0A0L8REV9_SACEU or A0A0L8RFL6_SACEU

36. aspartate transaminase (No1) (r_0216No1)
   pmet_r_0216 + 8.6266e-07 prot_A0A0L8REV9 → L-glutamate + oxaloacetate  (cytoplasm)
   Genes: A0A0L8REV9_SACEU

37. isoleucine transaminase (reversible) (arm) (arm_r_0663_REV)
   (S)-3-methyl-2-oxopentanoate + L-glutamate → pmet_r_0663_REV  (cytoplasm)
   Genes: A0A0L8RIJ8_SACEU or A0A0L8RHA7_SACEU

38. isoleucine transaminase (reversible) (No1) (r_0663_REVNo1)
   2.584e-07 prot_A0A0L8RIJ8 + pmet_r_0663_REV → 2-oxoglutarate + L-isoleucine  (cytoplasm)
   Genes: A0A0L8RIJ8_SACEU

39. isoleucine transaminase (arm) (arm_r_0663)
   2-oxoglutarate + L-isoleucine → pmet_r_0663  (cytoplasm)
   Genes: A0A0L8RIJ8_SACEU or A0A0L8RHA7_SACEU

40. isoleucine transaminase (No1) (r_0663No1)
   2.584e-07 prot_A0A0L8RIJ8 + pmet_r_0663 → (S)-3-methyl-2-oxopentanoate + L-glutamate  (cytoplasm)
   Genes: A0A0L8RIJ8_SACEU

41. valine transaminase (reversible) (arm) (arm_r_1087_REV)
   3-methyl-2-oxobutanoate + L-glutamate → pmet_r_1087_REV  (cytoplasm)
   Genes: A0A0L8RIJ8_SACEU or A0A0L8RHA7_SACEU

42. valine transaminase (reversible) (No1) (r_1087_REVNo1)
   2.584e-07 prot_A0A0L8RIJ8 + pmet_r_1087_REV → 2-oxoglutarate + L-valine  (cytoplasm)
   Genes: A0A0L8RIJ8_SACEU

43. L-erythro-4-hydroxyglutamate:2-oxoglutarate aminotransferase (No1) (r_0681No1)
   2-oxoglutarate + erythro-4-hydroxy-L-glutamic acid + 8.6266e-07 prot_A0A0L8REV9 → 4-hydroxy-2-oxoglutarate + L-glutamate  (cytoplasm)
   Genes: A0A0L8REV9_SACEU

44. leucine transaminase (arm) (arm_r_0699)
   2-oxoglutarate + L-leucine → pmet_r_0699  (cytoplasm)
   Genes: A0A0L8RIJ8_SACEU or A0A0L8RHA7_SACEU

45. leucine transaminase (No1) (r_0699No1)
   3.0933e-07 prot_A0A0L8RIJ8 + pmet_r_0699 → 4-methyl-2-oxopentanoate + L-glutamate  (cytoplasm)
   Genes: A0A0L8RIJ8_SACEU

46. leucine transaminase (No2) (r_0699No2)
   3.0933e-07 prot_A0A0L8RHA7 + pmet_r_0699 → 4-methyl-2-oxopentanoate + L-glutamate  (cytoplasm)
   Genes: A0A0L8RHA7_SACEU

47. valine transaminase (arm) (arm_r_1087)
   2-oxoglutarate + L-valine → pmet_r_1087  (cytoplasm)
   Genes: A0A0L8RIJ8_SACEU or A0A0L8RHA7_SACEU

48. valine transaminase (No1) (r_1087No1)
   2.2474e-07 prot_A0A0L8RIJ8 + pmet_r_1087 → 3-methyl-2-oxobutanoate + L-glutamate  (cytoplasm)
   Genes: A0A0L8RIJ8_SACEU

49. valine transaminase (No2) (r_1087No2)
   2.2474e-07 prot_A0A0L8RHA7 + pmet_r_1087 → 3-methyl-2-oxobutanoate + L-glutamate  (cytoplasm)
   Genes: A0A0L8RHA7_SACEU

50. valine transaminase (reversible) (No2) (r_1087_REVNo2)
   2.584e-07 prot_A0A0L8RHA7 + pmet_r_1087_REV → 2-oxoglutarate + L-valine  (cytoplasm)
   Genes: A0A0L8RHA7_SACEU

51. isoleucine transaminase (No2) (r_0663No2)
   2.584e-07 prot_A0A0L8RHA7 + pmet_r_0663 → (S)-3-methyl-2-oxopentanoate + L-glutamate  (cytoplasm)
   Genes: A0A0L8RHA7_SACEU

52. isoleucine transaminase (reversible) (No2) (r_0663_REVNo2)
   2.584e-07 prot_A0A0L8RHA7 + pmet_r_0663_REV → 2-oxoglutarate + L-isoleucine  (cytoplasm)
   Genes: A0A0L8RHA7_SACEU

53. malate dehydrogenase, cytoplasmic (reversible) (No1) (r_0714_REVNo1)
   H+ + NADH + oxaloacetate + 6.101e-08 prot_A0A0L8RHN1 → (S)-malate + NAD  (cytoplasm)
   Genes: A0A0L8RHN1_SACEU

54. malate dehydrogenase, cytoplasmic (No1) (r_0714No1)
   (S)-malate + NAD + 1.5432e-05 prot_A0A0L8RHN1 → H+ + NADH + oxaloacetate  (cytoplasm)
   Genes: A0A0L8RHN1_SACEU

55. aspartate transaminase (No2) (r_0216No2)
   pmet_r_0216 + 8.6266e-07 prot_A0A0L8RFL6 → L-glutamate + oxaloacetate  (cytoplasm)
   Genes: A0A0L8RFL6_SACEU

56. aspartate kinase (No1) (r_0215No1)
   ATP + L-aspartate + 1.2237e-06 prot_A0A0L8RLG6 → 4-phospho-L-aspartate + ADP  (cytoplasm)
   Genes: A0A0L8RLG6_SACEU

57. aspartate-semialdehyde dehydrogenase (r_0219), EC 1.2.1.11
   4-phospho-L-aspartate + H+ + NADPH → L-aspartate 4-semialdehyde + NADP(+) + phosphate  (cytoplasm)
   Genes: A0A0L8RNF4_SACEU

58. homoserine dehydrogenase (NADH) (No1) (r_0546No1)
   H+ + L-aspartate 4-semialdehyde + NADH + 1.2302e-05 prot_A0A0L8RGY3 → L-homoserine + NAD  (cytoplasm)
   Genes: A0A0L8RGY3_SACEU

59. homoserine O-trans-acetylase (r_0549), EC 2.3.1.31
   acetyl-CoA + L-homoserine → CoA + O-acetyl-L-homoserine  (cytoplasm)
   Genes: I7JI35_SACEU

60. O-acetylhomoserine (thiol)-lyase (r_0812), EC 2.5.1.47, 2.5.1.49
   methanethiol + O-acetyl-L-homoserine → acetate + H+ + L-methionine  (cytoplasm)
   Genes: A0A0L8REW1_SACEU

61. O-acetylhomoserine (thiol)-lyase (r_0813), EC 2.5.1.47, 2.5.1.49
   hydrogen sulfide + O-acetyl-L-homoserine → acetate + H+ + L-homocysteine  (cytoplasm)
   Genes: A0A0L8REW1_SACEU

62. homoserine dehydrogenase (NADP) (No1) (r_0547No1)
   H+ + L-aspartate 4-semialdehyde + NADPH + 1.2302e-05 prot_A0A0L8RGY3 → L-homoserine + NADP(+)  (cytoplasm)
   Genes: A0A0L8RGY3_SACEU

63. aspartate transaminase (reversible) (No2) (r_0216_REVNo2)
   4.8393e-07 prot_A0A0L8RFL6 + pmet_r_0216_REV → 2-oxoglutarate + L-aspartate  (cytoplasm)
   Genes: A0A0L8RFL6_SACEU

64. leucine transaminase (reversible) (No2) (r_0699_REVNo2)
   2.584e-07 prot_A0A0L8RHA7 + pmet_r_0699_REV → 2-oxoglutarate + L-leucine  (cytoplasm)
   Genes: A0A0L8RHA7_SACEU

65. 2-oxo-4-methyl-3-carboxypentanoate decarboxylation (No2) (r_0029No2)
   2.2474e-07 prot_A0A0L8RHA7 + pmet_r_0029 → 4-methyl-2-oxopentanoate + CO2  (cytoplasm)
   Genes: A0A0L8RHA7_SACEU

66. 2-oxo-4-methyl-3-carboxypentanoate decarboxylation (arm) (arm_r_0030)
   (2S)-2-isopropyl-3-oxosuccinate + H+ → pmet_r_0030  (mitochondrion)
   Genes: A0A0L8RIJ8_SACEU or A0A0L8RHA7_SACEU

67. 2-oxo-4-methyl-3-carboxypentanoate decarboxylation (No1) (r_0030No1)
   2.2474e-07 prot_A0A0L8RIJ8 [cytoplasm] + pmet_r_0030 [mitochondrion] → 4-methyl-2-oxopentanoate [mitochondrion] + CO2 [mitochondrion]
   Genes: A0A0L8RIJ8_SACEU

68. leucine transaminase (reversible) (arm) (arm_r_0700_REV)
   4-methyl-2-oxopentanoate + L-glutamate → pmet_r_0700_REV  (mitochondrion)
   Genes: A0A0L8RIJ8_SACEU or A0A0L8RHA7_SACEU

69. leucine transaminase (reversible) (No1) (r_0700_REVNo1)
   2.584e-07 prot_A0A0L8RIJ8 [cytoplasm] + pmet_r_0700_REV [mitochondrion] → 2-oxoglutarate [mitochondrion] + L-leucine [mitochondrion]
   Genes: A0A0L8RIJ8_SACEU

70. isoleucine transaminase (arm) (arm_r_0664)
   2-oxoglutarate + L-isoleucine → pmet_r_0664  (mitochondrion)
   Genes: A0A0L8RIJ8_SACEU or A0A0L8RHA7_SACEU

71. isoleucine transaminase (No1) (r_0664No1)
   2.584e-07 prot_A0A0L8RIJ8 [cytoplasm] + pmet_r_0664 [mitochondrion] → (S)-3-methyl-2-oxopentanoate [mitochondrion] + L-glutamate [mitochondrion]
   Genes: A0A0L8RIJ8_SACEU

72. isoleucine transaminase (reversible) (arm) (arm_r_0664_REV)
   (S)-3-methyl-2-oxopentanoate + L-glutamate → pmet_r_0664_REV  (mitochondrion)
   Genes: A0A0L8RIJ8_SACEU or A0A0L8RHA7_SACEU

73. isoleucine transaminase (reversible) (No1) (r_0664_REVNo1)
   2.584e-07 prot_A0A0L8RIJ8 [cytoplasm] + pmet_r_0664_REV [mitochondrion] → 2-oxoglutarate [mitochondrion] + L-isoleucine [mitochondrion]
   Genes: A0A0L8RIJ8_SACEU

74. L-erythro-4-hydroxyglutamate:2-oxoglutarate aminotransferase (No1) (r_0682No1)
   2-oxoglutarate [mitochondrion] + erythro-4-hydroxy-L-glutamic acid [mitochondrion] + 8.6266e-07 prot_A0A0L8RFL6 [cytoplasm] → 4-hydroxy-2-oxoglutarate [mitochondrion] + L-glutamate [mitochondrion]
   Genes: A0A0L8RFL6_SACEU

75. aspartate transaminase (No1) (r_0217No1)
   L-glutamate [mitochondrion] + oxaloacetate [mitochondrion] + 4.8393e-07 prot_A0A0L8RFL6 [cytoplasm] → 2-oxoglutarate [mitochondrion] + L-aspartate [mitochondrion]
   Genes: A0A0L8RFL6_SACEU

76. leucine transaminase (arm) (arm_r_0700)
   2-oxoglutarate + L-leucine → pmet_r_0700  (mitochondrion)
   Genes: A0A0L8RIJ8_SACEU or A0A0L8RHA7_SACEU

77. leucine transaminase (No1) (r_0700No1)
   3.0933e-07 prot_A0A0L8RIJ8 [cytoplasm] + pmet_r_0700 [mitochondrion] → 4-methyl-2-oxopentanoate [mitochondrion] + L-glutamate [mitochondrion]
   Genes: A0A0L8RIJ8_SACEU

78. valine transaminase, mitochondiral (reversible) (arm) (arm_r_1088_REV)
   3-methyl-2-oxobutanoate + L-glutamate → pmet_r_1088_REV  (mitochondrion)
   Genes: A0A0L8RIJ8_SACEU or A0A0L8RHA7_SACEU

79. valine transaminase, mitochondiral (reversible) (No1) (r_1088_REVNo1)
   2.584e-07 prot_A0A0L8RIJ8 [cytoplasm] + pmet_r_1088_REV [mitochondrion] → 2-oxoglutarate [mitochondrion] + L-valine [mitochondrion]
   Genes: A0A0L8RIJ8_SACEU

80. valine transaminase, mitochondiral (arm) (arm_r_1088)
   2-oxoglutarate + L-valine → pmet_r_1088  (mitochondrion)
   Genes: A0A0L8RIJ8_SACEU or A0A0L8RHA7_SACEU

81. valine transaminase, mitochondiral (No1) (r_1088No1)
   2.2474e-07 prot_A0A0L8RIJ8 [cytoplasm] + pmet_r_1088 [mitochondrion] → 3-methyl-2-oxobutanoate [mitochondrion] + L-glutamate [mitochondrion]
   Genes: A0A0L8RIJ8_SACEU

82. valine transaminase, mitochondiral (No2) (r_1088No2)
   2.2474e-07 prot_A0A0L8RHA7 [cytoplasm] + pmet_r_1088 [mitochondrion] → 3-methyl-2-oxobutanoate [mitochondrion] + L-glutamate [mitochondrion]
   Genes: A0A0L8RHA7_SACEU

83. valine transaminase, mitochondiral (reversible) (No2) (r_1088_REVNo2)
   2.584e-07 prot_A0A0L8RHA7 [cytoplasm] + pmet_r_1088_REV [mitochondrion] → 2-oxoglutarate [mitochondrion] + L-valine [mitochondrion]
   Genes: A0A0L8RHA7_SACEU

84. leucine transaminase (No2) (r_0700No2)
   3.0933e-07 prot_A0A0L8RHA7 [cytoplasm] + pmet_r_0700 [mitochondrion] → 4-methyl-2-oxopentanoate [mitochondrion] + L-glutamate [mitochondrion]
   Genes: A0A0L8RHA7_SACEU

85. isoleucine transaminase (reversible) (No2) (r_0664_REVNo2)
   2.584e-07 prot_A0A0L8RHA7 [cytoplasm] + pmet_r_0664_REV [mitochondrion] → 2-oxoglutarate [mitochondrion] + L-isoleucine [mitochondrion]
   Genes: A0A0L8RHA7_SACEU

86. isoleucine transaminase (No2) (r_0664No2)
   2.584e-07 prot_A0A0L8RHA7 [cytoplasm] + pmet_r_0664 [mitochondrion] → (S)-3-methyl-2-oxopentanoate [mitochondrion] + L-glutamate [mitochondrion]
   Genes: A0A0L8RHA7_SACEU

87. leucine transaminase (reversible) (No2) (r_0700_REVNo2)
   2.584e-07 prot_A0A0L8RHA7 [cytoplasm] + pmet_r_0700_REV [mitochondrion] → 2-oxoglutarate [mitochondrion] + L-leucine [mitochondrion]
   Genes: A0A0L8RHA7_SACEU

88. 2-oxo-4-methyl-3-carboxypentanoate decarboxylation (No2) (r_0030No2)
   2.2474e-07 prot_A0A0L8RHA7 [cytoplasm] + pmet_r_0030 [mitochondrion] → 4-methyl-2-oxopentanoate [mitochondrion] + CO2 [mitochondrion]
   Genes: A0A0L8RHA7_SACEU

89. purine-nucleoside phosphorylase (No1) (r_0943No1)
   nicotinamide ribose + phosphate + 4.9603e-06 prot_A0A0L8REU9 + 4.9603e-06 prot_A0A0L8REN9 + 4.9603e-06 prot_A0A0L8RPK1 → alpha-D-ribose 1-phosphate(2-) + H+ + nicotinamide  (cytoplasm)
   Genes: A0A0L8RPK1_SACEU and A0A0L8REU9_SACEU and A0A0L8REN9_SACEU

90. aspartate transaminase (No1) (r_0218No1)
   2-oxoglutarate [peroxisome] + L-aspartate [peroxisome] + 8.6266e-07 prot_A0A0L8REV9 [cytoplasm] → L-glutamate [peroxisome] + oxaloacetate [peroxisome]
   Genes: A0A0L8REV9_SACEU

91. tyrosine transaminase (No1) (r_1065No1)
   3-(4-hydroxyphenyl)pyruvate [peroxisome] + L-glutamate [peroxisome] + 1.9841e-05 prot_A0A0L8REV9 [cytoplasm] → 2-oxoglutarate [peroxisome] + L-tyrosine [peroxisome]
   Genes: A0A0L8REV9_SACEU

92. L-erythro-4-hydroxyglutamate:2-oxoglutarate aminotransferase (No1) (r_0683No1)
   2-oxoglutarate [peroxisome] + erythro-4-hydroxy-L-glutamic acid [peroxisome] + 8.6266e-07 prot_A0A0L8REV9 [cytoplasm] → 4-hydroxy-2-oxoglutarate [peroxisome] + L-glutamate [peroxisome]
   Genes: A0A0L8REV9_SACEU

93. aspartate transaminase (reversible) (No1) (r_0218_REVNo1)
   L-glutamate [peroxisome] + oxaloacetate [peroxisome] + 4.8393e-07 prot_A0A0L8REV9 [cytoplasm] → 2-oxoglutarate [peroxisome] + L-aspartate [peroxisome]
   Genes: A0A0L8REV9_SACEU

94. malate dehydrogenase, peroxisomal (reversible) (No1) (r_0715_REVNo1)
   H+ [peroxisome] + NADH [peroxisome] + oxaloacetate [peroxisome] + 6.101e-08 prot_A0A0L8RMA9 [cytoplasm] → (S)-malate [peroxisome] + NAD [peroxisome]
   Genes: A0A0L8RMA9_SACEU

95. malate dehydrogenase, peroxisomal (No1) (r_0715No1)
   (S)-malate [peroxisome] + NAD [peroxisome] + 1.5432e-05 prot_A0A0L8RMA9 [cytoplasm] → H+ [peroxisome] + NADH [peroxisome] + oxaloacetate [peroxisome]
   Genes: A0A0L8RMA9_SACEU

96. malate dehydrogenase (No1) (r_0713No1)
   (S)-malate [mitochondrion] + NAD [mitochondrion] + 1.5432e-05 prot_A0A0L8RFN6 [cytoplasm] → H+ [mitochondrion] + NADH [mitochondrion] + oxaloacetate [mitochondrion]
   Genes: A0A0L8RFN6_SACEU

97. malate dehydrogenase (reversible) (No1) (r_0713_REVNo1)
   H+ [mitochondrion] + NADH [mitochondrion] + oxaloacetate [mitochondrion] + 6.101e-08 prot_A0A0L8RFN6 [cytoplasm] → (S)-malate [mitochondrion] + NAD [mitochondrion]
   Genes: A0A0L8RFN6_SACEU